# Valine, leucine and isoleucine degradation - Thermoanaerobacterium saccharolyticum
KEGG pathway tsh00280
Organism: Thermoanaerobacterium saccharolyticum (Prokaryotes > Bacteria > Clostridia > Thermoanaerobacterium)
The steps and any description are KEGG's general ones. This genome's genes are matched to them by orthology.
Class: Metabolism > Amino acid metabolism

[Propanoyl-CoA metabolism, propanoyl-CoA => succinyl-CoA (module M00741, partly present)]
1. Propanoyl-CoA => (S)-Methylmalonyl-CoA. Reaction R01859. No gene is listed for this step.
2. (S)-Methylmalonyl-CoA <=> (R)-Methylmalonyl-CoA. (R)-Methylmalonyl-CoA <=> (S)-Methylmalonyl-CoA (R02765, EC 5.1.99.1). Catalysed by methylmalonyl-CoA/ethylmalonyl-CoA epimerase: Tsac_2166.
3. (R)-Methylmalonyl-CoA <=> Succinyl-CoA (R00833, EC 5.4.99.2). Catalysed by methylmalonyl-CoA mutase, N-terminal domain: Tsac_2169; methylmalonyl-CoA mutase, C-terminal domain: Tsac_2168.

[Further reactions]
L-Leucine <=> 4-Methyl-2-oxopentanoate. L-Leucine + 2-Oxoglutarate <=> 4-Methyl-2-oxopentanoate + L-Glutamate (R01090, EC 2.6.1.42). Catalysed by branched-chain amino acid aminotransferase: Tsac_2083.
Enzyme N6-(dihydrolipoyl)lysine => Enzyme N6-(lipoyl)lysine. Enzyme N6-(dihydrolipoyl)lysine + NAD+ <=> Enzyme N6-(lipoyl)lysine + NADH + H+ (R07618, EC 1.8.1.4). Catalysed by dihydrolipoyl dehydrogenase: Tsac_2347.
L-Leucine <=> 4-Methyl-2-oxopentanoate. L-Leucine + H2O + NAD+ <=> 4-Methyl-2-oxopentanoate + Ammonia + NADH + H+ (R01088, EC 1.4.1.9). Catalysed by leucine dehydrogenase: Tsac_2182.
L-Valine <=> 3-Methyl-2-oxobutanoic acid. L-Valine + 2-Oxoglutarate <=> 3-Methyl-2-oxobutanoic acid + L-Glutamate (R01214, EC 2.6.1.42). Catalysed by branched-chain amino acid aminotransferase: Tsac_2083.
L-Valine <=> 3-Methyl-2-oxobutanoic acid. L-Valine + H2O + NAD+ <=> 3-Methyl-2-oxobutanoic acid + Ammonia + NADH + H+ (R01434, EC 1.4.1.9). Catalysed by leucine dehydrogenase: Tsac_2182.
L-Isoleucine <=> (S)-3-Methyl-2-oxopentanoic acid. L-Isoleucine + 2-Oxoglutarate <=> (S)-3-Methyl-2-oxopentanoic acid + L-Glutamate (R02199, EC 2.6.1.42). Catalysed by branched-chain amino acid aminotransferase: Tsac_2083.
